2-deoxy-D-ribose 1-phosphate degradation in Chitinophaga eiseniae

Class: Carbohydrate degradation. Proteins placed by automatic annotation (unreviewed entries).

Sub-pathway: D-glyceraldehyde 3-phosphate and acetaldehyde from 2-deoxy-alpha-D-ribose 1-phosphate
Step 2 of 2: deoxyribose-phosphate aldolase (EC 4.1.2.4). Genes: deoC (SAMN04488128_102598, A0A1T4QUM2), deoC (HGH91_12745, A0A847S8F7)
  2-deoxy-D-ribose 5-phosphate = D-glyceraldehyde 3-phosphate + acetaldehyde [RHEA:12821]
